EMBL GEMs Celeribacter baekdonensis DSM 27375: Alanine and Aspartate Metabolism
Organism: Celeribacter baekdonensis DSM 27375
7 reactions and 9 genes.
The model file names no subsystems; reactions are grouped by the subsystem or pathway that their identifiers have in BiGG, VMH, KEGG or MetaCyc, so a group may be only a fragment of its pathway.

1. Alanine racemase, EC 5.1.1.1
   L-Alanine <=> D-Alanine  (cytosol)
   Genes: alr [WP_074642074_1]

2. L-asparaginase, EC 3.5.1.38
   L-Asparagine + H2O => L-Aspartate + Ammonium  (periplasm)
   Genes: BLT54_RS14205 [WP_074645962_1]

3. L-asparaginase, EC 3.5.1.38
   L-Asparagine + H2O => L-Aspartate + Ammonium  (cytosol)
   Genes: BLT54_RS14205 [WP_074645962_1]

4. Asparagine synthetase, EC 6.3.1.1
   L-Aspartate + ATP + Ammonium => AMP + L-Asparagine + H+ + Diphosphate  (cytosol)
   Genes: BLT54_RS14205 [WP_074645962_1]

5. L-aspartate oxidase, EC 1.4.3.2
   L-Aspartate + H2O + O2 => Hydrogen peroxide + Ammonium + Oxaloacetate  (cytosol)
   Genes: BLT54_RS16480 [WP_074646384_1]

6. Aspartate transaminase, EC 2.6.1.1
   2-Oxoglutarate + L-Aspartate <=> L-Glutamate + Oxaloacetate  (cytosol)
   Genes: BLT54_RS04795 [WP_074641779_1] or BLT54_RS06245 [WP_074642280_1] or BLT54_RS12035 [WP_074645294_1] or BLT54_RS13810 [WP_074645892_1] or BLT54_RS14475 [WP_074646006_1]

7. E L-alanine-alpha-keto acid aminotransferase, EC 2.6.1.12
   L-Alanine + Oxaloacetate <=> L-Aspartate + Pyruvate  (cytosol)
   Genes: BLT54_RS06100 [WP_074642231_1]